Organism: Aspergillus minisclerotigenes. Proteins placed by automatic annotation (unreviewed entries).

Sub-pathway: formate from formaldehyde (glutathione route)
Step 1 of 3: S-(hydroxymethyl)glutathione synthase (EC 4.4.1.22). Genes: BDV30DRAFT_17744 (A0A5N6INP3)
  S-(hydroxymethyl)glutathione = glutathione + formaldehyde [RHEA:22488]

Pathway: formaldehyde degradation (one-carbon metabolism) in Aspergillus minisclerotigenes.
